One subsystem of AGORA2 Mycoplasma hominis ATCC 27545, a genome-scale metabolic model of Mycoplasma hominis ATCC 27545, version 2.01: 4 reactions.
Reactions are grouped by the subsystem they have in other AGORA2 strains.

reaction | equation | compartment | EC | gene rule | PMID
S-adenosylmethione:2-demthylmenaquinole methyltransferase (menaquinone 8) | 2-Demethylmenaquinol 8 + S-Adenosyl-L-methionine → S-Adenosyl-L-homocysteine + proton + Menaquinol 8 | cytoplasm | 2.1.1.163 | - | -
S-adenosylmethione:2-demthylmenaquinone methyltransferase (menaquinone 7), reversed | S-Adenosyl-L-homocysteine + proton + Menaquinone 7 → 2-Demethylmenaquinone 7 + S-Adenosyl-L-methionine | cytoplasm | 2.1.1.163 | - | -
1,4-dihydroxy-2-naphthoate polyprenyltransferase | 2-Demethylmenaquinone 7 + Carbon dioxide + Nicotinamide adenine dinucleotide - reduced + Diphosphate → 1,4-Dihydroxy-2-naphthoate + all-trans-Heptaprenyl diphosphate + Nicotinamide adenine dinucleotide | cytoplasm | 2.5.1.74 | - | -
1,4-dihydroxy-2-naphthoate octaprenyltransferase | 1,4-Dihydroxy-2-naphthoate + proton + all-trans-Octaprenyl diphosphate → 2-Demethylmenaquinol 8 + Carbon dioxide + Diphosphate | cytoplasm | 2.5.1.74 | - | -

Subsystem: Ubiquinone and other terpenoid-quinone biosynthesis